A KEGG organism pathway
Organism: Astyanax mexicanus (Mexican tetra) (Eukaryotes > Animals > Fishes > Characiformes)
Derived from the reference map by orthology, which does not show that the pathway is active here.

## Reactions
3-Methyl-2-oxobutanoic acid => L-Valine. L-Valine + 2-Oxoglutarate <=> 3-Methyl-2-oxobutanoic acid + L-Glutamate (R01214, EC 2.6.1.42). Catalysed by branched-chain amino acid aminotransferase: bcat1 (103039877), bcat2 (111193094).
(S)-3-Methyl-2-oxopentanoic acid => L-Isoleucine. L-Isoleucine + 2-Oxoglutarate <=> (S)-3-Methyl-2-oxopentanoic acid + L-Glutamate (R02199, EC 2.6.1.42). Catalysed by branched-chain amino acid aminotransferase: bcat1, bcat2.
L-Threonine => 2-Oxobutanoate. L-Threonine <=> 2-Oxobutanoate + Ammonia (R00996, EC 4.3.1.19). Catalysed by threonine dehydratase: 103045242; L-serine/L-threonine ammonia-lyase: sdsl (103039254).
L-Leucine <=> 4-Methyl-2-oxopentanoate. L-Leucine + 2-Oxoglutarate <=> 4-Methyl-2-oxopentanoate + L-Glutamate (R01090, EC 2.6.1.42). Catalysed by branched-chain amino acid aminotransferase: bcat1, bcat2.

This pathway is Valine, leucine and isoleucine biosynthesis - Astyanax mexicanus (Mexican tetra).
KEGG pathway amex00290
Class: Metabolism > Amino acid metabolism
